Organism: Ictalurus furcatus. Proteins placed by automatic annotation (unreviewed entries).

Other members. Genes: FBX32 (E3TC32), SOCS3 (E3TCH7), MKRN2 (E3TCS2), SKP1 (E3TCY4)

Pathway: protein ubiquitination (protein modification) in Ictalurus furcatus.
